Glutathione biosynthesis in Brettanomyces nanus

Class: Sulfur metabolism. Proteins placed by automatic annotation (unreviewed entries).

Sub-pathway: glutathione from L-cysteine and L-glutamate
Step 1 of 2: glutamate--cysteine ligase (EC 6.3.2.2). Genes: FOA43_003280 (A0A875SA65)
  L-cysteine + L-glutamate + ATP = gamma-L-glutamyl-L-cysteine + ADP + phosphate + H(+) [RHEA:13285]
Step 2 of 2: glutathione synthase (EC 6.3.2.3). Genes: FOA43_000448 (A0A875RZ04)
  gamma-L-glutamyl-L-cysteine + glycine + ATP = glutathione + ADP + phosphate + H(+) [RHEA:13557]
